One subsystem of 536441.7 (emmamglass/ProbioticsAndWomensHealth), a genome-scale metabolic model of Chryseobacterium taklimakanense: 9 reactions and 10 genes.
The model file names no subsystems; reactions are grouped by the subsystem or pathway that their identifiers have in BiGG, VMH, KEGG or MetaCyc, so a group may be only a fragment of its pathway.
Gene identifiers with a prefix, such as spw:SPCG_0154, appear to be sequence matches in KEGG and can belong to other species.

reaction | equation | compartment | EC | gene rule | PMID
(S)-2,3,4,5-tetrahydropyridine-2,6-dicarboxylate:NAD(P)+ oxidoreductase | tetrahydrodipicolinate + NAD <=> Dihydrodipicolinate + NADH + H+ | cytosol | 1.3.1.26 | ctak:4412677_02559 | -
(S)-2,3,4,5-tetrahydropyridine-2,6-dicarboxylate:NAD(P)+ oxidoreductase | NADP + tetrahydrodipicolinate <=> NADPH + H+ + Dihydrodipicolinate | cytosol | 1.3.1.26 | ctak:4412677_02559 | -
Succinyl-Coa:2,3,4,5-Tetrahydropyridine-2,6-Dicarboxylate N-Succinyltransferase | Succinyl-CoA + H2O + tetrahydrodipicolinate <=> N-Succinyl-L-2-amino-6-oxopimelate + CoA | cytosol | 2.3.1.117 | ctak:4412677_00137 | -
N-Succinyl-L-2,6-Diaminoheptanedioate:2-Oxoglutarate Amino-Transferase | 2-Oxoglutarate + N-Succinyl-L-2,6-diaminopimelate <=> L-Glutamate + N-Succinyl-L-2-amino-6-oxopimelate | cytosol | 2.6.1.17 | ctak:4412677_02044 | -
N-Succinyl-LL-2,6-diaminoheptanedioate amidohydrolase | N-Succinyl-L-2,6-diaminopimelate + H2O <=> Succinate + LL-2,6-Diaminopimelate | cytosol | 3.5.1.18 | spw:SPCG_0154 | -
DAPE | LL-2,6-Diaminopimelate <=> meso-2,6-Diaminopimelate | cytosol | 5.1.1.7 | ctak:4412677_00066 | -
Udp-N-Acetylmuramoyl-L-Alanyl-D-Glutamate:(L)-Meso-2,6-Diaminoheptanedioate Gamma-Ligase (Adp-Forming) | meso-2,6-Diaminopimelate + UDP-N-acetylmuramoyl-L-alanyl-D-glutamate + ATP => UDP-N-acetylmuramoyl-L-alanyl-D-gamma-glutamyl-meso-2-6-diaminopimelate + ADP + Phosphate + H+ | cytosol | 6.3.2.13 | ctak:4412677_01681 | -
UDP-N-acetylmuramoyl-L-alanyl-D-glutamyl-meso-2,6-diaminopimeloyl-D-alanyl-D-alanine synthetase | ATP + Ala-Ala + UDP-N-acetylmuramoyl-L-alanyl-D-gamma-glutamyl-meso-2-6-diaminopimelate <=> ADP + UDP-N-acetylmuramoyl-L-alanyl-D-glutamyl-6-carboxy-L-lysyl-D-alanyl- D-alanine + Phosphate + H+ | cytosol | 6.3.2.10, 6.3.2.15 | ctak:4412677_00027 or hmo:HM1_1592 or net:Neut_0907 | -
DAP-decarboxylase | H+ + meso-2,6-Diaminopimelate => CO2 + L-Lysine | cytosol | 4.1.1.20 | ctak:4412677_01744 | -

Genes: ctak:4412677_00027, hmo:HM1_1592, net:Neut_0907, ctak:4412677_02559, ctak:4412677_00137, ctak:4412677_01681, ctak:4412677_00066, ctak:4412677_01744, spw:SPCG_0154, ctak:4412677_02044

Subsystem: Lysine biosynthesis